Chorismate biosynthesis in Slackia piriformis YIT 12062

Class: Metabolic intermediate biosynthesis. Proteins placed by automatic annotation (unreviewed entries).

Sub-pathway: chorismate from D-erythrose 4-phosphate and phosphoenolpyruvate
Step 1 of 7: 3-deoxy-7-phosphoheptulonate synthase (EC 2.5.1.54). Genes: HMPREF9451_01339 (K0YKN1)
  D-erythrose 4-phosphate + phosphoenolpyruvate + H2O = 7-phospho-2-dehydro-3-deoxy-D-arabino-heptonate + phosphate [RHEA:14717]
Step 2 of 7: 3-dehydroquinate synthase (EC 4.2.3.4). Genes: aroB (HMPREF9451_00707, K0YLB5)
  7-phospho-2-dehydro-3-deoxy-D-arabino-heptonate = 3-dehydroquinate + phosphate [RHEA:21968]
Step 3 of 7: 3-dehydroquinate dehydratase (EC 4.2.1.10). Genes: aroQ (HMPREF9451_00711, K0YLM0)
  3-dehydroquinate = 3-dehydroshikimate + H2O [RHEA:21096]
Step 4 of 7: shikimate dehydrogenase (NADP(+)) (EC 1.1.1.25); shikimate kinase (EC 2.7.1.71). Genes: aroK (HMPREF9451_00710, K0ZAG5)
  shikimate + NADP(+) = 3-dehydroshikimate + NADPH + H(+) [RHEA:17737]
  shikimate + ATP = 3-phosphoshikimate + ADP + H(+) [RHEA:13121]
Step 5 of 7: shikimate kinase (EC 2.7.1.71). Genes: aroK (HMPREF9451_01181, K0YJR4)
  shikimate + ATP = 3-phosphoshikimate + ADP + H(+) [RHEA:13121]
Step 6 of 7: 3-phosphoshikimate 1-carboxyvinyltransferase (EC 2.5.1.19). Genes: aroA (HMPREF9451_00826, K0YKW3)
  3-phosphoshikimate + phosphoenolpyruvate = 5-O-(1-carboxyvinyl)-3-phosphoshikimate + phosphate [RHEA:21256]
Step 7 of 7: chorismate synthase (EC 4.2.3.5). Genes: aroC (HMPREF9451_00708, K0YM60)
  5-O-(1-carboxyvinyl)-3-phosphoshikimate = chorismate + phosphate [RHEA:21020]
